One subsystem of phaeogem Schizocladia ischiensis, a genome-scale metabolic model of Schizocladia ischiensis: 7 reactions and 29 genes.

1. serotonin sulfotransferase
   serotonin + 3'-phosphoadenylyl-sulfate => adenosine 3',5'-bisphosphate + serotonin O-sulfate + H+  (cytosol)
   Genes: (S_ischiensis_contig15_3676_1) or (S_ischiensis_contig1_30_1)

2. 5-Hydroxytryptamine:oxygen
   serotonin + dioxygen + H2O => 5-hydroxyindole acetaldehyde + ammonium + hydrogen peroxide  (cytosol)
   Genes: (S_ischiensis_contig40_12289_1) or (S_ischiensis_contig16_3988_1)

3. RXN-10779
   L-cysteine + 5-hydroxyindole acetaldehyde <=> 5-hydroxyindole thiazolidine carboxylate + H2O + H+  (cytosol)

4. 5-Hydroxyindoleacetaldehyde:NAD+ oxidoreductase
   5-hydroxyindole acetaldehyde + NAD+ + H2O => 5-hydroxyindole acetate + NADH + 2 H+  (cytosol)
   Genes: (S_ischiensis_contig50_14727_1) or (S_ischiensis_contig85_20153_1) or (S_ischiensis_contig46_13437_1) or (S_ischiensis_contig31_9859_1) or (S_ischiensis_contig26_8081_1) or (S_ischiensis_contig3_8983_1) or (S_ischiensis_contig12_2755_1 and S_ischiensis_contig62_17103_1) or (S_ischiensis_contig21_6538_1 and S_ischiensis_contig21_6540_1) or (S_ischiensis_contig11_2087_1)

5. 5-hydroxytryptophol dehydrogenase
   5-hydroxyindole acetaldehyde + NADH + H+ => 5-hydroxytryptophol + NAD+  (cytosol)
   Genes: (S_ischiensis_contig41_12506_1) or (S_ischiensis_contig19_4939_1) or (S_ischiensis_contig56_15522_1) or (S_ischiensis_contig1_560_1) or (S_ischiensis_contig30_9800_1)

6. 5-hydroxytryptophol sulfotransferase
   5-hydroxytryptophol + 3'-phosphoadenylyl-sulfate => adenosine 3',5'-bisphosphate + H+ + 5-hydroxytryptophol sulfate  (cytosol)
   Genes: (S_ischiensis_contig15_3676_1) or (S_ischiensis_contig1_30_1)

7. 5-hydroxytryptophol UDP-glucuronosyltransferase
   UDP-α-D-glucuronate + 5-hydroxytryptophol => 5-hydroxytryptophol glucuronide + UDP + H+  (cytosol)
   Genes: (S_ischiensis_contig45_13217_1) or (S_ischiensis_contig17_4519_1) or (S_ischiensis_contig59_16161_1) or (S_ischiensis_contig89_20350_1) or (S_ischiensis_contig50_14647_1) or (S_ischiensis_contig42_12889_1) or (S_ischiensis_contig31_9835_1) or (S_ischiensis_contig9_20619_1) or (S_ischiensis_contig4_11831_1)

Genes: S_ischiensis_contig15_3676_1, S_ischiensis_contig1_30_1, S_ischiensis_contig40_12289_1, S_ischiensis_contig16_3988_1, S_ischiensis_contig50_14727_1, S_ischiensis_contig85_20153_1, S_ischiensis_contig46_13437_1, S_ischiensis_contig31_9859_1, S_ischiensis_contig26_8081_1, S_ischiensis_contig3_8983_1, S_ischiensis_contig12_2755_1, S_ischiensis_contig62_17103_1, S_ischiensis_contig21_6538_1, S_ischiensis_contig21_6540_1, S_ischiensis_contig11_2087_1, S_ischiensis_contig41_12506_1, S_ischiensis_contig19_4939_1, S_ischiensis_contig56_15522_1, S_ischiensis_contig1_560_1, S_ischiensis_contig30_9800_1, S_ischiensis_contig45_13217_1, S_ischiensis_contig17_4519_1, S_ischiensis_contig59_16161_1, S_ischiensis_contig89_20350_1, S_ischiensis_contig50_14647_1, S_ischiensis_contig42_12889_1, S_ischiensis_contig31_9835_1, S_ischiensis_contig9_20619_1, S_ischiensis_contig4_11831_1

Subsystem: serotonin degradation